EMBL GEMs Aureimonas altamirensis DSM 21988: Valine, leucine, and isoleucine metabolism
Organism: Aureimonas altamirensis DSM 21988
15 reactions and 18 genes.
The model file names no subsystems; reactions are grouped by the subsystem or pathway that their identifiers have in BiGG, VMH, KEGG or MetaCyc, so a group may be only a fragment of its pathway.

- H+ + 2 Pyruvate → (S)-2-Acetolactate + CO2 in the cytosol. Acetolactate synthase (EC 2.2.1.6), encoded by WP_060609434.1 or (WP_060600109.1 and WP_060600487.1) or (WP_060600109.1 and WP_060606490.1).
- (R)-2,3-Dihydroxy-3-methylbutanoate + NADP+ ⇌ (S)-2-Acetolactate + H+ + NADPH in the cytosol. Ketol-acid reductoisomerase (2,3-dihydroxy-3-methylbutanoate) (EC 1.1.1.86), encoded by WP_060600117.1.
- (R)-2,3-Dihydroxy-3-methylbutanoate → 3-Methyl-2-oxobutanoate + H2O in the cytosol. Dihydroxy-acid dehydratase (2,3-dihydroxy-3-methylbutanoate) (EC 4.2.1.9), encoded by WP_060599875.1 or WP_060601303.1 or WP_060601837.1 or WP_060609182.1.
- 3-Methyl-2-oxobutanoate + Acetyl-CoA + H2O → 3-Carboxy-3-hydroxy-4-methylpentanoate + CoA + H+ in the cytosol. 2-isopropylmalate synthase (EC 2.3.3.13), encoded by WP_060599838.1.
- 2-Isopropylmaleate + H2O ⇌ 3-Carboxy-3-hydroxy-4-methylpentanoate in the cytosol. 2-isopropylmalate hydratase (EC 4.2.1.33), encoded by WP_060605193.1 or (WP_060605193.1 and WP_060610454.1).
- 2-Oxoglutarate + L-Valine ⇌ 3-Methyl-2-oxobutanoate + L-Glutamate in the cytosol. Valine transaminase (EC 2.6.1.6), encoded by WP_060603451.1 or WP_060604285.1.
- 2-Oxoglutarate + L-Isoleucine ⇌ (S)-3-Methyl-2-oxopentanoate + L-Glutamate in the cytosol. Isoleucine transaminase (EC 2.6.1.42), encoded by WP_060603451.1 or WP_060604285.1.
- 4-Methyl-2-oxopentanoate + L-Glutamate → 2-Oxoglutarate + L-Leucine in the cytosol. Leucine transaminase (irreversible) (EC 2.6.1.67), encoded by WP_060603451.1 or WP_060604285.1.
- 3-Carboxy-2-hydroxy-4-methylpentanoate + NAD+ → 3-Carboxy-4-methyl-2-oxopentanoate + H+ + NADH in the cytosol. 3-isopropylmalate dehydrogenase (EC 1.1.1.85), encoded by WP_060610457.1.
- 3-Carboxy-4-methyl-2-oxopentanoate + H+ → 4-Methyl-2-oxopentanoate + CO2 in the cytosol. 2-Oxo-4-methyl-3-carboxypentanoate decarboxylation (EC 1.1.1.85), spontaneous (no gene).
- 3-Carboxy-2-hydroxy-4-methylpentanoate ⇌ 2-Isopropylmaleate + H2O in the cytosol. 3-isopropylmalate dehydratase (EC 4.2.1.33), encoded by WP_060605193.1 or (WP_060605193.1 and WP_060610454.1).
- L-Threonine → 2-Oxobutanoate + Ammonium in the cytosol. L-threonine deaminase (EC 4.3.1.19), encoded by WP_060601572.1 or WP_060607837.1 or WP_060609631.1.
- 2-Oxobutanoate + H+ + Pyruvate → (S)-2-Aceto-2-hydroxybutanoate + CO2 in the cytosol. 2-aceto-2-hydroxybutanoate synthase (EC 2.2.1.6), encoded by (WP_060600109.1 and WP_060600487.1) or (WP_060600109.1 and WP_060606490.1).
- (S)-2-Aceto-2-hydroxybutanoate + H+ + NADPH ⇌ (R)-2,3-Dihydroxy-3-methylpentanoate + NADP+ in the cytosol. Ketol-acid reductoisomerase (2-Acetolactate) (EC 1.1.1.86), encoded by WP_060600117.1.
- (R)-2,3-Dihydroxy-3-methylpentanoate → (S)-3-Methyl-2-oxopentanoate + H2O in the cytosol. Dihydroxy-acid dehydratase (2,3-dihydroxy-3-methylpentanoate) (EC 4.2.1.9), encoded by WP_060599875.1 or WP_060601303.1 or WP_060601837.1 or WP_060609182.1.